Citric acid cycle in Streptococcus oralis subsp tigurinus UC5873 TZ95
Subsystem of AGORA2 Streptococcus oralis subsp tigurinus UC5873 TZ95, a genome-scale metabolic model of Streptococcus oralis subsp tigurinus UC5873 TZ95, version 2.01. It holds 3 reactions and 1 gene.

1. fumarate reductase, EC 1.3.99.1
   2-Demethylmenaquinol 8 + Fumarate => 2-Demethylmenaquinone 8 + Succinate  (cytosol)

2. fumarate reductase, EC 1.3.99.1
   Fumarate + Ubiquinol-8 => Ubiquinone-8 + Succinate  (cytosol)

3. malic enzyme (NAD), EC 1.1.1.38
   L-malate + Nicotinamide adenine dinucleotide => Carbon dioxide + Nicotinamide adenine dinucleotide - reduced + Pyruvate  (cytosol)
   Genes: TZ95_RS00235